Valine, leucine, and isoleucine metabolism in Bosea robiniae DSM 26672
Subsystem of EMBL GEMs Bosea robiniae DSM 26672, a genome-scale metabolic model of Bosea robiniae DSM 26672. It holds 19 reactions and 25 genes.
The model file names no subsystems; reactions are grouped by the subsystem or pathway that their identifiers have in BiGG, VMH, KEGG or MetaCyc, so a group may be only a fragment of its pathway.

- H2O + (S)-3-Hydroxyisobutyryl-CoA -> CoA + H+ + 3-Hydroxy-2-methylpropanoate in the cytosol. 3-hydroxyisobutyryl-CoA hydrolase (EC 3.1.2.4), encoded by WP_091856044.1.
- NAD+ + 3-Hydroxy-2-methylpropanoate -> H+ + NADH + (S)-Methylmalonate semialdehyde in the cytosol. 3-hydroxyisobutyrate dehydrogenase (EC 1.1.1.35), encoded by WP_061965237.1 or WP_091856833.1.
- H+ + 2 Pyruvate -> (S)-2-Acetolactate + CO2 in the cytosol. Acetolactate synthase (EC 2.2.1.6), encoded by WP_061966824.1 and WP_091856478.1.
- (R)-2,3-Dihydroxy-3-methylbutanoate + NADP+ <-> (S)-2-Acetolactate + H+ + NADPH in the cytosol. Ketol-acid reductoisomerase (2,3-dihydroxy-3-methylbutanoate) (EC 1.1.1.86), encoded by WP_061966828.1.
- O2 + 2 Isobutyryl-CoA -> 2 H2O + 2 2-Methylprop-2-enoyl-CoA in the cytosol. Acyl CoA dehydrogenase  isobutyryl CoA (EC 1.3.99.2), encoded by WP_091856373.1.
- (R)-2,3-Dihydroxy-3-methylbutanoate -> 3-Methyl-2-oxobutanoate + H2O in the cytosol. Dihydroxy-acid dehydratase (2,3-dihydroxy-3-methylbutanoate) (EC 4.2.1.9), encoded by WP_091856625.1 or WP_091856636.1 or WP_091857158.1 or WP_091859343.1.
- 3-Methyl-2-oxobutanoate + Acetyl-CoA + H2O -> 3-Carboxy-3-hydroxy-4-methylpentanoate + CoA + H+ in the cytosol. 2-isopropylmalate synthase (EC 2.3.3.13), encoded by WP_061966841.1 or WP_091855650.1.
- 2-Isopropylmaleate + H2O <-> 3-Carboxy-3-hydroxy-4-methylpentanoate in the cytosol. 2-isopropylmalate hydratase (EC 4.2.1.33), encoded by WP_091856314.1 or (WP_091856312.1 and WP_091856314.1).
- 2-Oxoglutarate + L-Valine <-> 3-Methyl-2-oxobutanoate + L-Glutamate in the cytosol. Valine transaminase (EC 2.6.1.6), encoded by WP_061965524.1 or WP_061969474.1 or WP_091855849.1.
- 2-Oxoglutarate + L-Isoleucine <-> (S)-3-Methyl-2-oxopentanoate + L-Glutamate in the cytosol. Isoleucine transaminase (EC 2.6.1.42), encoded by WP_061965524.1 or WP_061969474.1 or WP_091855849.1.
- 2-Oxoglutarate + L-Leucine <-> 4-Methyl-2-oxopentanoate + L-Glutamate in the cytosol. Leucine transaminase (EC 2.6.1.67), encoded by WP_061965524.1.
- 4-Methyl-2-oxopentanoate + L-Glutamate -> 2-Oxoglutarate + L-Leucine in the cytosol. Leucine transaminase (irreversible) (EC 2.6.1.67), encoded by WP_061969474.1 or WP_091855849.1.
- 3-Carboxy-2-hydroxy-4-methylpentanoate + NAD+ -> 3-Carboxy-4-methyl-2-oxopentanoate + H+ + NADH in the cytosol. 3-isopropylmalate dehydrogenase (EC 1.1.1.85), encoded by WP_061969323.1.
- 3-Carboxy-4-methyl-2-oxopentanoate + H+ -> 4-Methyl-2-oxopentanoate + CO2 in the cytosol. 2-Oxo-4-methyl-3-carboxypentanoate decarboxylation (EC 1.1.1.85), spontaneous (no gene).
- 3-Carboxy-2-hydroxy-4-methylpentanoate <-> 2-Isopropylmaleate + H2O in the cytosol. 3-isopropylmalate dehydratase (EC 4.2.1.33), encoded by WP_091856314.1 or (WP_091856312.1 and WP_091856314.1).
- L-Threonine -> 2-Oxobutanoate + Ammonium in the cytosol. L-threonine deaminase (EC 4.3.1.19), encoded by WP_091855551.1 or WP_091855950.1 or WP_091857313.1 or WP_091858600.1 or WP_091858822.1 or WP_091860400.1.
- 2-Oxobutanoate + H+ + Pyruvate -> (S)-2-Aceto-2-hydroxybutanoate + CO2 in the cytosol. 2-aceto-2-hydroxybutanoate synthase (EC 2.2.1.6), encoded by WP_061966824.1 and WP_091856478.1.
- (S)-2-Aceto-2-hydroxybutanoate + H+ + NADPH <-> (R)-2,3-Dihydroxy-3-methylpentanoate + NADP+ in the cytosol. Ketol-acid reductoisomerase (2-Acetolactate) (EC 1.1.1.86), encoded by WP_061966828.1.
- (R)-2,3-Dihydroxy-3-methylpentanoate -> (S)-3-Methyl-2-oxopentanoate + H2O in the cytosol. Dihydroxy-acid dehydratase (2,3-dihydroxy-3-methylpentanoate) (EC 4.2.1.9), encoded by WP_091856625.1 or WP_091856636.1 or WP_091857158.1 or WP_091859343.1.